Organism: Variovorax paradoxus. Proteins placed by automatic annotation (unreviewed entries).

Sub-pathway: FAD from FMN
Step 1 of 1: FAD synthase (EC 2.7.7.2); riboflavin kinase (EC 2.7.1.26). Genes: ribF (VPARA_20150, A0A0H2M7U6)
  FMN + ATP + H(+) = FAD + diphosphate [RHEA:17237]
  riboflavin + ATP = FMN + ADP + H(+) [RHEA:14357]

Pathway: FAD biosynthesis (cofactor biosynthesis) in Variovorax paradoxus.
